UDP-alpha-D-xylose biosynthesis in Kiritimatiella glycovorans

Class: Nucleotide-sugar biosynthesis. Proteins placed by automatic annotation (unreviewed entries).

Other members. Genes: L21SP4_02262 (A0A0G3EMY3)
